Arginine and proline metabolism in unclassified Muribaculaceae (metagenomic species pangenome msp_1830)
Subsystem of Gut microbiome atlas model msp_1830, a genome-scale metabolic model of unclassified Muribaculaceae (metagenomic species pangenome msp_1830). It holds 17 reactions.
The model file names no subsystems; reactions are grouped by the subsystem or pathway that their identifiers have in BiGG, VMH, KEGG or MetaCyc, so a group may be only a fragment of its pathway.

reaction | equation | compartment | EC | gene rule | PMID
L-Arginine carboxy-lyase | L-Arginine + H+ => CO2 + Agmatine | cytosol | 4.1.1.19 | - | -
Agmatine iminohydrolase | H2O + Agmatine => NH3 + N-Carbamoylputrescine | cytosol | 3.5.3.12 | - | -
N-Carbamoylputrescine amidohydrolase | H2O + 2 H+ + N-Carbamoylputrescine => CO2 + NH3 + Putrescine | cytosol | 3.5.1.53 | - | -
Acetyl-CoA:alkane-alpha,omega-diamine N-acetyltransferase | Acetyl-CoA + Putrescine => CoA + H+ + N-Acetylputrescine | cytosol | 2.3.1.57 | - | -
putrescine:2-oxoglutarate aminotransferase | 2-Oxoglutarate + Putrescine <=> L-Glutamate + 4-Aminobutanal | cytosol | 2.6.1.29, 2.6.1.82 | - | -
Acetyl-CoA:L-glutamate N-acetyltransferase | Acetyl-CoA + L-Glutamate => CoA + H+ + N-Acetyl-L-glutamate | cytosol | 2.3.1.1 | - | -
N2-Acetyl-L-ornithine:L-glutamate N-acetyltransferase | L-Glutamate + N-Acetylornithine <=> Ornithine + N-Acetyl-L-glutamate | cytosol | 2.3.1.35 | - | -
L-Ornithine:2-oxo-acid aminotransferase | 2-Oxoglutarate + Ornithine <=> L-Glutamate + L-Glutamate5-semialdehyde | cytosol | 2.6.1.13 | - | -
N2-Acetyl-L-ornithine:2-oxoglutarate aminotransferase | 2-Oxoglutarate + N-Acetylornithine <=> L-Glutamate + 2-Acetamido-5-oxopentanoate | cytosol | 2.6.1.11 | - | -
N-Acetyl-L-glutamate-5-semialdehyde:NADP+ 5-oxidoreductase | NADP + Phosphate + 2-Acetamido-5-oxopentanoate <=> NADPH + n-acetylglutamyl-phosphate | cytosol | 1.2.1.38 | - | -
ATP:N-acetyl-L-glutamate 5-phosphotransferase | ATP + H+ + N-Acetyl-L-glutamate <=> ADP + n-acetylglutamyl-phosphate | cytosol | 2.7.2.8 | - | -
Carbamoyl-phosphate:L-ornithine carbamoyltransferase | Ornithine + Carbamoylphosphate => Phosphate + 2 H+ + Citrulline | cytosol | 2.1.3.3 | - | -
L-Proline:NAD+ 5-oxidoreductase | NAD + L-Proline <=> NADH + H+ + 1-Pyrroline-5-carboxylate | cytosol | 1.5.1.2 | - | -
L-Proline:NADP+ 5-oxidoreductase | NADP + L-Proline <=> NADPH + H+ + 1-Pyrroline-5-carboxylate | cytosol | 1.5.1.2 | - | -
trans-4-Hydroxy-L-proline:NAD+ 5-oxidoreductase | NAD + trans-4-Hydroxy-L-proline <=> NADH + H+ + 3-Hydroxy-L-1-pyrroline-5-carboxylate | cytosol | 1.5.1.2, 1.5.1.12 | - | -
trans-4-Hydroxy-L-proline:NADP+ 5-oxidoreductase | NADP + trans-4-Hydroxy-L-proline <=> NADPH + H+ + 3-Hydroxy-L-1-pyrroline-5-carboxylate | cytosol | 1.5.1.2, 1.5.1.12 | - | -
carbamoyl-phosphate:N2-succinyl-L-ornithine carbamoyltransferase | Carbamoylphosphate + N2-Succinyl-L-ornithine <=> Phosphate + N-Succinyl-L-citrulline | cytosol | 2.1.3.11 | - | -